MapMan bin: DNA damage response > homologous recombination repair (HR) > DNA resection MRE11-RAD50-NBS1 (MRN) complex
Species: Prasinoderma coloniale
Database: MapMan bin assignment (PLAZA 5.0)
Identifier: 14.3.3
Parent bin: DNA damage response > homologous recombination repair (HR)
Child terms with annotated genes: DNA damage response > homologous recombination repair (HR) > DNA resection MRE11-RAD50-NBS1 (MRN) complex > component MRE11 (1); DNA damage response > homologous recombination repair (HR) > DNA resection MRE11-RAD50-NBS1 (MRN) complex > component RAD50 (1)

DNA damage response > homologous recombination repair (HR) > DNA resection MRE11-RAD50-NBS1 (MRN) complex > component MRE11 (1):
PRCOL_00003292

DNA damage response > homologous recombination repair (HR) > DNA resection MRE11-RAD50-NBS1 (MRN) complex > component RAD50 (1):
PRCOL_00000463
